Fatty acid degradation - Clostridium autoethanogenum
KEGG pathway cah00071
Organism: Clostridium autoethanogenum (Prokaryotes > Bacteria > Clostridia > Clostridium)
Genes are placed on KEGG's reference pathway by orthology. The organism may not use every step.
Class: Metabolism > Lipid metabolism

[Reactions]
* 3-Oxohexanoyl-CoA <=> Butanoyl-CoA + Acetyl-CoA. Acetyl-CoA + Butanoyl-CoA <=> CoA + 3-Oxohexanoyl-CoA (R01177, EC 2.3.1.9). Catalysed by acetyl-CoA C-acetyltransferase: CAETHG_0427.
* Acetoacetyl-CoA <=> Acetyl-CoA. 2 Acetyl-CoA <=> CoA + Acetoacetyl-CoA (R00238, EC 2.3.1.9). Catalysed by acetyl-CoA C-acetyltransferase: CAETHG_0427.
* Primary alcohol <=> Aldehyde. Primary alcohol + NAD+ <=> Aldehyde + NADH + H+ (R00623, EC 1.1.1.1). Catalysed by S-(hydroxymethyl)glutathione dehydrogenase / alcohol dehydrogenase: CAETHG_0031; acetaldehyde dehydrogenase / alcohol dehydrogenase: adhE (CAETHG_3747), adhE (CAETHG_3748).
